Cholesterol biosynthesis in Cyprinus carpio

Class: Steroid biosynthesis. Proteins placed by automatic annotation (unreviewed entries).

Member: Delta(14)-sterol reductase (EC 1.3.1.70). Genes: LOC109097984 (A0A8C1J3U3)
  4,4-dimethyl-5alpha-cholesta-8,24-dien-3beta-ol + NADP(+) = 4,4-dimethyl-5alpha-cholesta-8,14,24-trien-3beta-ol + NADPH + H(+) [RHEA:18561]
Member: Delta(14)-sterol reductase (EC 1.3.1.70). Genes: LOC109097984 (A0A8C1J431), ENSCCRG00010042497.1 (A0A8C1NXL6)
  4,4-dimethyl-5alpha-cholesta-8,24-dien-3beta-ol + NADP(+) = 4,4-dimethyl-5alpha-cholesta-8,14,24-trien-3beta-ol + NADPH + H(+) [RHEA:18561]
  4,4-dimethyl-8,14-cholestadien-3beta-ol + NADPH + H(+) = 4,4-dimethyl-5alpha-cholest-8-en-3beta-ol + NADP(+) [RHEA:46812]
  5alpha-cholest-8,14-dien-3beta-ol + NADPH + H(+) = 5alpha-cholest-8-en-3beta-ol + NADP(+) [RHEA:46456]
Member: diphosphomevalonate decarboxylase (EC 4.1.1.33). Genes: mvda (A0A8C1MAR3)
  (R)-5-diphosphomevalonate + ATP = isopentenyl diphosphate + ADP + CO2 + phosphate [RHEA:23732]
Member: 7-dehydrocholesterol reductase (EC 1.3.1.21). Genes: LOC109103437 (A0A8C1LR56), ENSCCRG00010045069.1 (A0A8C1P9S9)
  cholesterol + NADP(+) = 7-dehydrocholesterol + NADPH + H(+) [RHEA:23984]
  7-dehydrodesmosterol + NADPH + H(+) = desmosterol + NADP(+) [RHEA:46740]
Member: Delta(14)-sterol reductase (EC 1.3.1.70). Genes: ENSCCRG00010000560.1 (A0A8C1G161)
  5alpha-cholest-8,14-dien-3beta-ol + NADPH + H(+) = 5alpha-cholest-8-en-3beta-ol + NADP(+) [RHEA:46456]
  4,4-dimethyl-5alpha-cholesta-8,24-dien-3beta-ol + NADP(+) = 4,4-dimethyl-5alpha-cholesta-8,14,24-trien-3beta-ol + NADPH + H(+) [RHEA:18561]
  4,4-dimethyl-8,14-cholestadien-3beta-ol + NADPH + H(+) = 4,4-dimethyl-5alpha-cholest-8-en-3beta-ol + NADP(+) [RHEA:46812]
Member: Delta(14)-sterol reductase (EC 1.3.1.70). Genes: ENSCCRG00010000560.1 (A0A8C1FZ18), ENSCCRG00010042497.1 (A0A8C1NXD4)
  5alpha-cholest-8,14-dien-3beta-ol + NADPH + H(+) = 5alpha-cholest-8-en-3beta-ol + NADP(+) [RHEA:46456]
  4,4-dimethyl-8,14-cholestadien-3beta-ol + NADPH + H(+) = 4,4-dimethyl-5alpha-cholest-8-en-3beta-ol + NADP(+) [RHEA:46812]
  4,4-dimethyl-5alpha-cholesta-8,24-dien-3beta-ol + NADP(+) = 4,4-dimethyl-5alpha-cholesta-8,14,24-trien-3beta-ol + NADPH + H(+) [RHEA:18561]
Member: Delta(14)-sterol reductase (EC 1.3.1.70). Genes: ENSCCRG00010000552.1 (A0A8C1FZG8), LOC109097984 (A0A8C1J3V9)
  4,4-dimethyl-8,14-cholestadien-3beta-ol + NADPH + H(+) = 4,4-dimethyl-5alpha-cholest-8-en-3beta-ol + NADP(+) [RHEA:46812]
  4,4-dimethyl-5alpha-cholesta-8,24-dien-3beta-ol + NADP(+) = 4,4-dimethyl-5alpha-cholesta-8,14,24-trien-3beta-ol + NADPH + H(+) [RHEA:18561]
  5alpha-cholest-8,14-dien-3beta-ol + NADPH + H(+) = 5alpha-cholest-8-en-3beta-ol + NADP(+) [RHEA:46456]
Member: Delta(14)-sterol reductase (EC 1.3.1.70). Genes: ENSCCRG00010042497.1 (A0A8C1NUT7)
  4,4-dimethyl-8,14-cholestadien-3beta-ol + NADPH + H(+) = 4,4-dimethyl-5alpha-cholest-8-en-3beta-ol + NADP(+) [RHEA:46812]
  5alpha-cholest-8,14-dien-3beta-ol + NADPH + H(+) = 5alpha-cholest-8-en-3beta-ol + NADP(+) [RHEA:46456]
  4,4-dimethyl-5alpha-cholesta-8,24-dien-3beta-ol + NADP(+) = 4,4-dimethyl-5alpha-cholesta-8,14,24-trien-3beta-ol + NADPH + H(+) [RHEA:18561]
